Organism: Ricinus communis. PlantSEED functional roles with their genes and reactions; genes were assigned by protein similarity to curated Arabidopsis enzymes.

Glycerol-3-phosphate acyltransferase (EC 2.3.1.15)
  genes: 30122.m000357, 29908.m005967, 30076.m004618, 28350.m000105, 30068.m002660
  Glycerol-3-phosphate + Acyl-[acyl-carrier protein] <=> ACP + ACYL-SN-GLYCEROL-3P
  Glycerol-3-phosphate + Palmitoyl-CoA <=> CoA + 1-Palmitoylglycerol 3-phosphate
  Glycerol-3-phosphate + strcoa <=> CoA + 1-octadecanoyl-sn-glycerol 3-phosphate
1-acyl-sn-glycerol-3-phosphate acyltransferase (EC 2.3.1.51)
  genes: 30170.m014138, 50119.m000014, 30169.m006433, 27810.m000646, 30169.m006432, 30170.m013990, 29851.m002448, 30170.m014002, 30830.m000024, 29687.m000572, 29682.m000590
  Acyl-[acyl-carrier protein] + ACYL-SN-GLYCEROL-3P <=> ACP + L-PHOSPHATIDATE
  Palmitoyl-CoA + 1-Palmitoylglycerol 3-phosphate <=> CoA + dipalmitoyl phosphatidate
Phospholipid:diacylglycerol acyltransferase (EC 2.3.1.158)
  genes: 29706.m001305, 29912.m005286, 30190.m011126
  1,2-Diacyl-sn-glycerol + Lecithin <=> 2-Lysophosphatidylcholines + Triacylglycerols
Phosphatidate phosphatase (EC 3.1.3.4)
  genes: 29586.m000620, 29747.m001075, 29660.m000760, 29660.m000759, 27574.m000218
  H2O + dipalmitoyl phosphatidate => Phosphate + 1,2-dipalmitoylglycerol
Diacylglycerol O-acyltransferase (EC 2.3.1.20)
  genes: 29983.m003172, 29757.m000722, 29912.m005373, 29889.m003411, 29682.m000581
  Butyryl-CoA + 1,2-dibutyrin <=> CoA + Tributyrin

PlantSEED subsystem: Triacylglycerol metabolism.
Class: Lipids
MetaCyc pathways covered: diacylglycerol and triacylglycerol biosynthesis